EMBL GEMs Vulgatibacter incomptus DSM 27710: Exchange and demand reactions
Organism: Vulgatibacter incomptus DSM 27710
110 reactions.

Boundary reactions, extracellular space, both ways: D-Glucose; H2O; 2',3'-Cyclic AMP; 2',3'-Cyclic CMP; 2',3'-Cyclic GMP; 2',3'-Cyclic UMP; 2-Dehydro-D-gluconate; H+; 2-Phosphoglycolate; L-Leucine; 3-Methylbutanoic acid; 4-Aminobenzoate; 4-Hydroxybenzaldehyde; 4-Hydroxy-benzyl alcohol; L-Alanine; Chloride; Acetaldehyde; Acetate; Phosphate; Ammonium; L-Malate; D-Alanyl-D-alanine; D-Alanine; L-Threonine; Fe3+; L-Lysine; L-Phenylalanine; Arsenite; Arsenate; Potassium; Methanol; Butanol; Butyrate (n-C4:0); Benzaldehyde; Benzoate; Calcium; Choline sulfate; Citrate; Magnesium; Mn2+; Co2+; Zinc; Succinate; Formate; Cold adapted KDO(2)-lipid (A); Oxalate; CO2; P-Cresol; Cu2+; Cu+; O2; L-Glutamate; Cytidine; Dihydroxyacetone; Phosphoethanolamine KDO(2)-lipid (A); D-Galacturonate; Ethanolamine; Ethanol; H2; D-Fructose 6-phosphate; Fe2+; Enterochelin; Fe-enterobactin; D-Fructose; D-Gluconate; D-Glucuronate; Glycine betaine; Glycerol; Guanine; Hydrogen sulfide; Hexanesulfonate; L-Histidine; 4-Hydroxyphenylacetate; Taurine; Isobutyrate; Indole 3 acetaldehyde; L-Isoleucine; KDO(2)-lipid IV(A); L-Lactate; D-Malate; Maltotetraose; Nicotinate; NMN; Nitrite; UMP; N Ribosylnicotinamide C11H15N2O5; Nitrate; Nitric oxide; Uridine; Phthiocerol dimycocerosate A (Mtb); Propionate (n-C3:0); 1-Propanol; L-Prolinylglycine; Pyruvate; L-Tryptophan; L-Valine; Spermidine; Urea; Salmochelin-S4; D-Sorbitol; Sulfite; Sulfur; D-tartrate; L-tartrate; Thymine; Toluene; Thiosulfate.
Boundary reactions, cytosol, leaves the system: 5'-deoxyribose; Heme O; Lipoate (protein bound).